Organism: Trochodendron aralioides
Source: MapMan bin assignment (PLAZA 5.0)

Genes assigned to this bin (1):
- TAR626G0190

MapMan bin: RNA processing > organelle machinery > pre-mRNA splicing > mitochondrial RNA splicing > splicing factor (RUG3)
Identifier: 16.11.4.2.2
Parent bin: RNA processing > organelle machinery > pre-mRNA splicing > mitochondrial RNA splicing
